# Monobactam biosynthesis - Staphylococcus delphini
KEGG pathway sdp00261
Organism: Staphylococcus delphini (Prokaryotes > Bacteria > Bacilli > Staphylococcus)
Projected from a reference pathway through KEGG orthologs, so not all of it need apply to this organism.
Class: Metabolism > Biosynthesis of other secondary metabolites

Monobactams are beta-lactam antibiotics containing a monocyclic beta-lactam nucleus, which is structurally different from penicillin and cephalosporin core structures with another fused ring. This diagram shows biosynthesis of nocardicin A, a naturally occurring monobactam, via the pentapeptide formed by condensation of L-4-hydroxyphenylglycine (L-pHPG), L-arginine and L-serine. Other naturally occurring monobactams are also shown but the biosynthetic pathway is not yet fully characterized. Sulfazecin and other 3-aminomonobactamic acid derivatives are derived from serine or threonine, and tabtoxinine-beta-lactam is a phytotoxin. Aztreonam, a synthetic monobactam originally isolated as SQ 26,180 from Chromobacterium violaceum, is the first clinically used monobactam.

Reactions:
- L-Aspartate => 4-Phospho-L-aspartate. ATP + L-Aspartate <=> ADP + 4-Phospho-L-aspartate (R00480, EC 2.7.2.4). Catalysed by aspartate kinase: thrA (NCTC12225_01652).
- Pyruvate + L-Aspartate 4-semialdehyde => (2S,4S)-4-Hydroxy-2,3,4,5-tetrahydrodipicolinate. L-Aspartate 4-semialdehyde + Pyruvate <=> (2S,4S)-4-Hydroxy-2,3,4,5-tetrahydrodipicolinate + H2O (R10147, EC 4.3.3.7). Catalysed by 4-hydroxy-tetrahydrodipicolinate synthase: dapA (NCTC12225_01604).
- (2S,4S)-4-Hydroxy-2,3,4,5-tetrahydrodipicolinate => 2,3,4,5-Tetrahydrodipicolinate. 2,3,4,5-Tetrahydrodipicolinate + NAD+ + H2O <=> (2S,4S)-4-Hydroxy-2,3,4,5-tetrahydrodipicolinate + NADH + H+ (R04198, EC 1.17.1.8). Catalysed by 4-hydroxy-tetrahydrodipicolinate reductase: dapB (NCTC12225_01603).
- (2S,4S)-4-Hydroxy-2,3,4,5-tetrahydrodipicolinate => 2,3,4,5-Tetrahydrodipicolinate. 2,3,4,5-Tetrahydrodipicolinate + NADP+ + H2O <=> (2S,4S)-4-Hydroxy-2,3,4,5-tetrahydrodipicolinate + NADPH + H+ (R04199, EC 1.17.1.8). Catalysed by 4-hydroxy-tetrahydrodipicolinate reductase: dapB.

Other genes on the map:
- asd (NCTC12225_01605): aspartate-semialdehyde dehydrogenase [K00133; EC 1.2.1.11]
